Pathway: Inositol phosphate metabolism - Shewanella eurypsychrophilus
KEGG pathway seur00562
Organism: Shewanella eurypsychrophilus (Prokaryotes > Bacteria > other Gammaproteobacteria > Shewanella)
Derived from the reference map by orthology, which does not show that the pathway is active here.
Class: Metabolism > Carbohydrate metabolism

## Reactions
  1D-myo-Inositol 3-phosphate => myo-Inositol. 1D-myo-Inositol 3-phosphate + H2O <=> myo-Inositol + Orthophosphate (R01187, EC 3.1.3.25). Catalysed by myo-inositol-1(or 4)-monophosphatase: suhB (FM038_014975).
  Inositol 1-phosphate => myo-Inositol. Inositol 1-phosphate + H2O <=> myo-Inositol + Orthophosphate (R01185, EC 3.1.3.25). Catalysed by myo-inositol-1(or 4)-monophosphatase: suhB.
  3-Oxopropanoate => Acetyl-CoA. 3-Oxopropanoate + CoA + NAD+ <=> Acetyl-CoA + CO2 + NADH + H+ (R00705, EC 1.2.1.18, 1.2.1.27). Catalysed by malonate-semialdehyde dehydrogenase (acetylating) / methylmalonate-semialdehyde dehydrogenase: FM038_005285, FM038_006920.
  3-Oxopropanoate => Acetyl-CoA. 3-Oxopropanoate + CoA + NADP+ <=> Acetyl-CoA + CO2 + NADPH + H+ (R00706, EC 1.2.1.18). Catalysed by malonate-semialdehyde dehydrogenase (acetylating) / methylmalonate-semialdehyde dehydrogenase: FM038_005285, FM038_006920.
  Glycerone phosphate => D-Glyceraldehyde 3-phosphate. D-Glyceraldehyde 3-phosphate <=> Glycerone phosphate (R01015, EC 5.3.1.1). Catalysed by triosephosphate isomerase (TIM): tpiA (FM038_018555).
  myo-Inositol 4-phosphate => myo-Inositol. myo-Inositol 4-phosphate + H2O <=> myo-Inositol + Orthophosphate (R01186, EC 3.1.3.25). Catalysed by myo-inositol-1(or 4)-monophosphatase: suhB.
